L-proline degradation

Organism: Zostera marina
Source: ZmarinaCyc enzyme list, placed on PMN pathways by enzyme name (computationally predicted pathway/genome database)

Reaction steps:
1. an electron-transfer quinone + L-proline [in] => an electron-transfer quinol + H+ [in] + (S)-1-pyrroline-5-carboxylate [in] (EC 1.5.5.2; RXN-14903; location: inner membrane (sensu Gram-negative Bacteria))
   enzyme: proline dehydrogenase, encoded by Zosma05g26620, Zosma03g26890
2. H+ + H2O + (S)-1-pyrroline-5-carboxylate <=> L-glutamate 5-semialdehyde (SPONTPRO-RXN; spontaneous)
3. L-glutamate 5-semialdehyde + H2O + NAD+ => L-glutamate + NADH + 2 H+ (EC 1.2.1.88; RXN-14116)
   no enzyme is linked to this step in the database

Genes (2): Zosma05g26620, Zosma03g26890

Identifier: PROUT-PWY
Synonyms: L-proline utilization
Pathway class: L-proline Degradation
Evidence in the reference record: experimental

Summary (from the reference record of this pathway):
Like in other organisms, proline degradation in plants is catalyzed by sequential actions of two enzymes, proline dehydrogenase 1 and 1-pyrroline-5-carboxylate dehydrogenase. The cofactor of the former is unknown, whereas 1-pyrroline-5-carboxylate dehydrogenase uses both NAD+ and NADP+ as a cofactor, with a preference for NAD+. Both enzymes are localized in the mitochondria [PMID 12223682].
